A KEGG organism pathway
Organism: Corvus brachyrhynchos (American crow) (Eukaryotes > Animals > Birds > Passeriformes)
Projected from a reference pathway through KEGG orthologs, so not all of it need apply to this organism.

## Reactions
  Nicotinate D-ribonucleotide <=> Deamino-NAD+. ATP + Nicotinate D-ribonucleotide <=> Diphosphate + Deamino-NAD+ (R03005, EC 2.7.7.1, 2.7.7.18). Catalysed by nicotinamide mononucleotide adenylyltransferase: NMNAT3 (103611988), NMNAT2 (103617143), NMNAT1 (103622281).
  Deamino-NAD+ => NAD+. ATP + Deamino-NAD+ + L-Glutamine + H2O <=> AMP + Diphosphate + NAD+ + L-Glutamate (R00257, EC 6.3.5.1). Catalysed by NAD+ synthase (glutamine-hydrolysing): NADSYN1 (103614710).
  Nicotinate D-ribonucleotide <=> Nicotinate. Nicotinate D-ribonucleotide + Diphosphate + ADP + Orthophosphate <=> Nicotinate + 5-Phospho-alpha-D-ribose 1-diphosphate + ATP + H2O + H+ (R01724, EC 6.3.4.21). Catalysed by nicotinate phosphoribosyltransferase: NAPRT (103623902).
  Nicotinate D-ribonucleotide => Nicotinate D-ribonucleoside. Nicotinate D-ribonucleotide + H2O <=> Nicotinate D-ribonucleoside + Orthophosphate (R03346, EC 3.1.3.5). Catalysed by 5'-nucleotidase: NT5M (103615565), NT5C1A (103616840), NT5DC4 (103620317), NT5C (103621738), 103622861, NT5C2 (103624564), 103624937; 5'-nucleotidase: NT5E (103621467).
  Nicotinate D-ribonucleoside <=> Nicotinate. Nicotinate D-ribonucleoside + Orthophosphate <=> Nicotinate + alpha-D-Ribose 1-phosphate + H+ (R02295, EC 2.4.2.1). Catalysed by purine-nucleoside phosphorylase: PNP (103620279).
  Nicotinate D-ribonucleoside => Nicotinate D-ribonucleotide. Nicotinate D-ribonucleotide + ADP <=> Nicotinate D-ribonucleoside + ATP (R03347, EC 2.7.1.173). Catalysed by nicotinamide/nicotinate riboside kinase: NMRK1 (103616449), NMRK2 (103621169), 103621329.
  Deamino-NAD+ => Nicotinate D-ribonucleotide. Deamino-NAD+ + H2O <=> AMP + Nicotinate D-ribonucleotide (R03004, EC 3.6.1.22, 3.6.1.9). Catalysed by ectonucleotide pyrophosphatase/phosphodiesterase family member 1/3: ENPP1 (103619317), ENPP3 (103619426); NAD+ diphosphatase: NUDT12 (103613063), NUDT13 (103617206).
  NAD+ => Nicotinamide. NAD+ + H2O <=> Nicotinamide + ADP-ribose (R00102, EC 3.2.2.6). Catalysed by ADP-ribosyl cyclase 1: CD38 (103625592); ADP-ribosyl cyclase 2: 103625593; NAD(+) hydrolase SARM1: SARM1 (103621568).
  Nicotinamide => 1-Methylnicotinamide. S-Adenosyl-L-methionine + Nicotinamide + H+ <=> S-Adenosyl-L-homocysteine + 1-Methylnicotinamide (R01269, EC 2.1.1.1). Catalysed by nicotinamide N-methyltransferase: NNMT (103618623).
  1-Methylnicotinamide => N1-Methyl-4-pyridone-5-carboxamide. 1-Methylnicotinamide + Oxygen + H2O <=> N1-Methyl-4-pyridone-5-carboxamide + Hydrogen peroxide + H+ (R04085, EC 1.2.3.1). Catalysed by aldehyde oxidase: AOX1 (103612225).
  1-Methylnicotinamide => N1-Methyl-2-pyridone-5-carboxamide. 1-Methylnicotinamide + Oxygen + H2O <=> N1-Methyl-2-pyridone-5-carboxamide + Hydrogen peroxide + H+ (R08408, EC 1.2.3.1). Catalysed by aldehyde oxidase: AOX1.
  NAD+ => Nicotinamide D-ribonucleotide. NAD+ + H2O <=> AMP + Nicotinamide D-ribonucleotide (R00103, EC 3.6.1.22, 3.6.1.9). Catalysed by ectonucleotide pyrophosphatase/phosphodiesterase family member 1/3: ENPP1, ENPP3; NAD+ diphosphatase: NUDT12, NUDT13.
  Nicotinamide D-ribonucleotide <=> NAD+. ATP + Nicotinamide D-ribonucleotide <=> Diphosphate + NAD+ (R00137, EC 2.7.7.1, 2.7.7.18). Catalysed by nicotinamide mononucleotide adenylyltransferase: NMNAT3, NMNAT2, NMNAT1.
  NAD+ => NADP+. ATP + NAD+ <=> ADP + NADP+ (R00104, EC 2.7.1.23). Catalysed by NAD+ kinase: NADK2 (103612890), NADK (103622264).
  NADP+ => Nicotinamide. NADP+ + Nicotinate <=> Nicotinamide + Nicotinic acid adenine dinucleotide phosphate (R00119, EC 2.4.99.20). Catalysed by ADP-ribosyl cyclase 1: CD38; ADP-ribosyl cyclase 2: 103625593.
  NAD+ => Nicotinamide. NAD+ + Histone N6-acetyl-L-lysine + H2O <=> Nicotinamide + Histone-L-lysine + O-Acetyl-ADP-ribose + H+ (R10633, EC 2.3.1.286). Catalysed by NAD-dependent protein deacetylase sirtuin 1: SIRT1 (103623727); NAD-dependent protein deacetylase sirtuin 3: SIRT3 (103614562); NAD-dependent protein deacetylase/lipoamidase sirtuin 4: SIRT4 (103622648); NAD-dependent protein deacetylase sirtuin 5: SIRT5 (103613158); NAD-dependent protein deacetylase sirtuin 6: SIRT6 (103621174); NAD-dependent protein deacetylase sirtuin 7: SIRT7 (103613445).
  NAD+ => Nicotinamide. NAD+ + Protein N6-acetyl-L-lysine + H2O <=> Nicotinamide + Protein lysine + O-Acetyl-ADP-ribose + H+ (R10634, EC 2.3.1.286). Catalysed by NAD-dependent protein deacetylase sirtuin 1: SIRT1; NAD-dependent protein deacetylase sirtuin 3: SIRT3; NAD-dependent protein deacetylase/lipoamidase sirtuin 4: SIRT4; NAD-dependent protein deacetylase sirtuin 5: SIRT5; NAD-dependent protein deacetylase sirtuin 6: SIRT6; NAD-dependent protein deacetylase sirtuin 7: SIRT7.
  NAD+ <=> NADP+. NADPH + NAD+ + H+ <=> NADP+ + NADH + H+ (R13176, EC 7.1.1.1). Catalysed by proton-translocating NAD(P)+ transhydrogenase: NNT (103612914).
  Nicotinamide D-ribonucleotide <=> Nicotinamide. Nicotinamide D-ribonucleotide + Diphosphate <=> Nicotinamide + 5-Phospho-alpha-D-ribose 1-diphosphate (R01271, EC 2.4.2.12). Catalysed by nicotinamide phosphoribosyltransferase: NAMPT (103623464).
  Nicotinamide D-ribonucleotide => Nicotinamide-beta-riboside. Nicotinamide D-ribonucleotide + H2O <=> Nicotinamide-beta-riboside + Orthophosphate (R02323, EC 3.1.3.5). Catalysed by 5'-nucleotidase: NT5M, NT5C1A, NT5DC4, NT5C, 103622861, NT5C2, 103624937; 5'-nucleotidase: NT5E.
  Nicotinamide-beta-riboside <=> Nicotinamide. Nicotinamide-beta-riboside + Orthophosphate <=> Nicotinamide + alpha-D-Ribose 1-phosphate (R02294, EC 2.4.2.1). Catalysed by purine-nucleoside phosphorylase: PNP.
  Nicotinamide-beta-riboside => Nicotinamide D-ribonucleotide. ATP + Nicotinamide-beta-riboside <=> ADP + Nicotinamide D-ribonucleotide (R02324, EC 2.7.1.22). Catalysed by nicotinamide/nicotinate riboside kinase: NMRK1, NMRK2, 103621329.

This pathway is Nicotinate and nicotinamide metabolism - Corvus brachyrhynchos (American crow).
KEGG pathway cbrc00760
Class: Metabolism > Metabolism of cofactors and vitamins
